Organism: Pseudolysinimonas yzui. Proteins placed by automatic annotation (unreviewed entries).

Sub-pathway: L-leucine from 3-methyl-2-oxobutanoate
Step 1 of 4: 2-isopropylmalate synthase (EC 2.3.3.13). Genes: leuA (GCM10011600_29070, A0A8J3GTF2)
  3-methyl-2-oxobutanoate + acetyl-CoA + H2O = (2S)-2-isopropylmalate + CoA + H(+) [RHEA:21524]
Step 2 of 4: 3-isopropylmalate dehydratase (EC 4.2.1.33). Genes: leuD (GCM10011600_02670, A0A8J3GN18), leuC (GCM10011600_02660, A0A8J3GN22), leuD (GCM10011600_24570, A0A8J3GSJ8), leuC (GCM10011600_26550, A0A8J3M356)
  (2R,3S)-3-isopropylmalate = (2S)-2-isopropylmalate [RHEA:32287]
Step 3 of 4: 3-isopropylmalate dehydrogenase (EC 1.1.1.85). Genes: leuB (GCM10011600_01980, A0A8J3DZN6)
  (2R,3S)-3-isopropylmalate + NAD(+) = 4-methyl-2-oxopentanoate + CO2 + NADH [RHEA:32271]
Step 4 of 4: branched-chain-amino-acid transaminase (EC 2.6.1.42). Genes: ilvE (GCM10011600_01990, A0A8J3GN09)
  L-isoleucine + 2-oxoglutarate = (S)-3-methyl-2-oxopentanoate + L-glutamate [RHEA:24801]
  L-valine + 2-oxoglutarate = 3-methyl-2-oxobutanoate + L-glutamate [RHEA:24813]
  L-leucine + 2-oxoglutarate = 4-methyl-2-oxopentanoate + L-glutamate [RHEA:18321]

Pathway: L-leucine biosynthesis (amino-acid biosynthesis) in Pseudolysinimonas yzui.
